Organism: Callipepla squamata. Proteins placed by automatic annotation (unreviewed entries).

Sub-pathway: S-adenosyl-L-methionine from L-methionine
Step 1 of 1: methionine adenosyltransferase (EC 2.5.1.6). Genes: ASZ78_003301 (A0A226NL04)
  L-methionine + ATP + H2O = S-adenosyl-L-methionine + phosphate + diphosphate [RHEA:21080]

Not placed at a step:
Other members. Genes: ASZ78_000871 (A0A226N141)

Pathway: S-adenosyl-L-methionine biosynthesis (amino-acid biosynthesis) in Callipepla squamata.
